Organism: Trifolium pratense
Source: MapMan bin assignment (PLAZA 5.0)

Genes assigned to this bin (6):
TPR.G16971, TPR.G17033, TPR.G18294, TPR.G23795, TPR.G31648, TPR.G37131

MapMan bin: Protein biosynthesis > ribosome biogenesis > large ribosomal subunit (LSU) > LSU proteome > component RPL3
Identifier: 17.1.2.1.1
Parent bin: Protein biosynthesis > ribosome biogenesis > large ribosomal subunit (LSU) > LSU proteome
